Organism: Lonicera japonica
Source: MapMan bin assignment (PLAZA 5.0)

Genes assigned to this bin (2):
- Lj7C530T15
- Lj9A568G56

MapMan bin: Amino acid metabolism > biosynthesis > shikimate family > shikimate pathway > 5-enolpyruvyl-shikimate 3-phosphate (EPSP) synthase
Identifier: 4.1.5.1.5
Parent bin: Amino acid metabolism > biosynthesis > shikimate family > shikimate pathway
